Organism: Durio zibethinus. Proteins placed by automatic annotation (unreviewed entries).

Sub-pathway: 2-oxobutanoate from L-threonine
Step 1 of 1: threonine ammonia-lyase (EC 4.3.1.19). Genes: LOC111295903 (A0A6P5YYV0), LOC111311778 (A0A6P6AQM9)
  L-threonine = 2-oxobutanoate + NH4(+) [RHEA:22108]

Sub-pathway: L-isoleucine from 2-oxobutanoate
Step 1 of 4: acetolactate synthase (EC 2.2.1.6). Genes: LOC111279230 (A0A6P5X0K0), LOC111288306 (A0A6P5Y380), LOC111302506 (A0A6P5ZP11), LOC111307744 (A0A6P6A9V7), LOC111307745 (A0A6P6AA30)
  2 pyruvate + H(+) = (2S)-2-acetolactate + CO2 [RHEA:25249]
Step 2 of 4: ketol-acid reductoisomerase (NADP(+)) (EC 1.1.1.86); ketol-acid reductoisomerase [NAD(P)(+)] (EC 1.1.1.383). Genes: LOC111292296 (A0A6P5YIL4), LOC111299712 (A0A6P5ZE94), LOC111316797 (A0A6P6BC45)
  (2R)-2,3-dihydroxy-3-methylbutanoate + NADP(+) = (2S)-2-acetolactate + NADPH + H(+) [RHEA:22068]
  (2R,3R)-2,3-dihydroxy-3-methylpentanoate + NADP(+) = (S)-2-ethyl-2-hydroxy-3-oxobutanoate + NADPH + H(+) [RHEA:13493]
Step 3 of 4: dihydroxy-acid dehydratase (EC 4.2.1.9). Genes: LOC111289110 (A0A6P5Y711)
  (2R)-2,3-dihydroxy-3-methylbutanoate = 3-methyl-2-oxobutanoate + H2O [RHEA:24809]
  (2R,3R)-2,3-dihydroxy-3-methylpentanoate = (S)-3-methyl-2-oxopentanoate + H2O [RHEA:27694]
Step 3 of 4: dihydroxy-acid dehydratase (EC 4.2.1.9). Genes: LOC111279950 (A0A6P5X2Z9), LOC111307893 (A0A6P6AAK6)
  (2R,3R)-2,3-dihydroxy-3-methylpentanoate = (S)-3-methyl-2-oxopentanoate + H2O [RHEA:27694]
  (2R)-2,3-dihydroxy-3-methylbutanoate = 3-methyl-2-oxobutanoate + H2O [RHEA:24809]

Not placed at a step:
Other members. Genes: LOC111278013 (A0A6P5WWF3), LOC111307647 (A0A6P6A931)

Pathway: L-isoleucine biosynthesis (amino-acid biosynthesis) in Durio zibethinus.
